Ribosome 50S subunit in Agarivorans gilvus WH0801

Genome GCF_001420915.1 (Gammaproteobacteria); 33 of 33 orthologous groups present.

- RplA, Ribosomal protein L1 (COG0081): AR383_RS09730 (WP_055732956.1, 233 aa)
- RplB, Ribosomal protein L2 (COG0090): AR383_RS09835 (WP_055732969.1, 276 aa)
- RplC, Ribosomal protein L3 (COG0087): AR383_RS09850 (WP_055732972.1, 211 aa)
- RplD, Ribosomal protein L4 (COG0088): AR383_RS09845 (WP_055732971.1, 201 aa)
- RplE, Ribosomal protein L5 (COG0094): AR383_RS15180 (WP_055733895.1, 179 aa)
- RplF, Ribosomal protein L6P/L9E (COG0097): AR383_RS15195 (WP_055733898.1, 175 aa)
- RplI, Ribosomal protein L9 (COG0359): AR383_RS08610 (WP_055732761.1, 150 aa)
- RplJ, Ribosomal protein L10 (COG0244): AR383_RS09725 (WP_055732955.1, 164 aa)
- RplK, Ribosomal protein L11 (COG0080): AR383_RS09735 (WP_055732957.1, 142 aa)
- RplL, Ribosomal protein L7/L12 (COG0222): AR383_RS09720 (WP_055732954.1, 121 aa)
- RplM, Ribosomal protein L13 (COG0102): AR383_RS08935 (WP_055735003.1, 142 aa)
- RplN, Ribosomal protein L14 (COG0093): AR383_RS15170 (WP_055733893.1, 122 aa)
- RplO, Ribosomal protein L15 (COG0200): AR383_RS15215 (WP_055733902.1, 144 aa)
- RplP, Ribosomal protein L16/L10AE (COG0197): AR383_RS09815 (WP_016403501.1, 136 aa)
- RplQ, Ribosomal protein L17 (COG0203): AR383_RS15245 (WP_040307251.1, 130 aa)
- RplR, Ribosomal protein L18 (COG0256): AR383_RS15200 (WP_055733899.1, 116 aa)
- RplS, Ribosomal protein L19 (COG0335): AR383_RS18125 (WP_055734404.1, 116 aa)
- RplT, Ribosomal protein L20 (COG0292): AR383_RS02140 (WP_016401506.1, 117 aa)
- RplU, Ribosomal protein L21 (COG0261): AR383_RS15940 (WP_055734025.1, 103 aa)
- RplV, Ribosomal protein L22 (COG0091): AR383_RS09825 (WP_055732968.1, 110 aa)
- RplW, Ribosomal protein L23 (COG0089): AR383_RS09840 (WP_055732970.1, 100 aa)
- RplX, Ribosomal protein L24 (COG0198): AR383_RS15175 (WP_055733894.1, 104 aa)
- RplY, Ribosomal protein L25 (general stress protein Ctc) (COG1825): AR383_RS05730 (WP_055732281.1, 206 aa)
- RpmA, Ribosomal protein L27 (COG0211): AR383_RS15945 (WP_055734026.1, 85 aa)
- RpmB, Ribosomal protein L28 (COG0227): AR383_RS13415 (WP_055733595.1, 78 aa)
- RpmC, Ribosomal protein L29 (COG0255): AR383_RS09810 (WP_055732966.1, 63 aa)
- RpmD, Ribosomal protein L30/L7E (COG1841): AR383_RS15210 (WP_055733901.1, 60 aa)
- RpmE, Ribosomal protein L31 (COG0254): AR383_RS21350 (WP_083481635.1, 71 aa)
- RpmF, Ribosomal protein L32 (COG0333): AR383_RS21145 (WP_016403344.1, 57 aa)
- RpmG, Ribosomal protein L33 (COG0267): AR383_RS13420 (WP_055733596.1, 55 aa)
- RpmH, Ribosomal protein L34 (COG0230): AR383_RS12800 (WP_055733490.1, 44 aa)
- RpmI, Ribosomal protein L35 (COG0291): AR383_RS02135 (WP_016401507.1, 65 aa)
- RpmJ, Ribosomal protein L36 (COG0257): AR383_RS21355 (WP_000868186.1, 37 aa)
